Butanoate metabolism in Lewinella agarilytica DSM 24740
Subsystem of EMBL GEMs Lewinella agarilytica DSM 24740, a genome-scale metabolic model of Lewinella agarilytica DSM 24740. It holds 3 reactions and 3 genes.
The model file names no subsystems; reactions are grouped by the subsystem or pathway that their identifiers have in BiGG, VMH, KEGG or MetaCyc, so a group may be only a fragment of its pathway.

reaction | equation | compartment | EC | gene rule | PMID
ACTD: Acetoin dehydrogenase | NAD+ + R Acetoin -> H+ + NADH + Diacetyl | cytosol | 1.1.1.303 | WP_090172009.1 | -
ACTDa: Acetoin dehydrogenase | NADP+ + R Acetoin -> H+ + NADPH + Diacetyl | cytosol | - | WP_090172009.1 | -
HCO3E: HCO3 equilibration reaction | CO2 + H2O <-> H+ + Bicarbonate | cytosol | 4.2.1.1 | WP_090172857.1 or WP_090172911.1 (can also be spontaneous) | -

Genes: WP_090172009.1, WP_090172857.1, WP_090172911.1